EMBL GEMs Thauera humireducens SgZ 1: 4 hydroxyphenylacetate catabolism
Organism: Thauera humireducens SgZ 1
7 reactions and 4 genes.
The model file names no subsystems; reactions are grouped by the subsystem or pathway that their identifiers have in BiGG, VMH, KEGG or MetaCyc, so a group may be only a fragment of its pathway.

- H+ + NADH + O2 + 4-Hydroxyphenylacetate → H2O + NAD+ + 3-4-Dihydroxyphenylacetate in the cytosol. 4 hydroxyphenylacetate 3 monooxygenase nadh (EC 1.14.14.9), encoded by WP_048706018.1.
- O2 + 3-4-Dihydroxyphenylacetate → H+ + 2-Hydroxy-5-carboxymethylmuconate-Semialdehyde in the cytosol. 3 4 dihydroxyphenylacetate 2 3 dioxygenase (EC 1.13.11.15), no gene assigned.
- H2O + NAD+ + 2-Hydroxy-5-carboxymethylmuconate-Semialdehyde → 2 H+ + NADH + 5-Carboxymethyl-2-hydroxymuconate in the cytosol. 4 carboxy 2 hydroxymuconate 6 semialdehyde dehydrogenase (EC 1.2.1.60), no gene assigned.
- 5-Carboxymethyl-2-hydroxymuconate → 5-Carboxy-2-oxohept-3-enedioate in the cytosol. 5 carboxymethyl 2 hydroxymuconate delta isomerase (EC 5.3.3.10), no gene assigned.
- H+ + 5-Carboxy-2-oxohept-3-enedioate → CO2 + 2-Hydroxyhepta-2-4-dienedioate in the cytosol. 5 carboxy 2 oxohept 3 enedioate decarboxylation, encoded by WP_048704948.1.
- H2O + 2-Hydroxyhepta-2-4-dienedioate → 4-Hydroxy-2-ketopimelate in the cytosol. 2hh24dd hydratase, encoded by WP_048708899.1.
- 4-Hydroxy-2-ketopimelate → Pyruvate + Succinic semialdehyde in the cytosol. 4h2kpi Lyase (EC 4.1.2.52), encoded by WP_004263406.1.